MapMan bin: Vesicle trafficking > post-Golgi trafficking > vesicle tethering > TRAPP-III-complex-specific components > component TRAPPC11
Species: Sorghum bicolor
Database: MapMan bin assignment (PLAZA 5.0)
Identifier: 22.3.4.7.2
Parent bin: Vesicle trafficking > post-Golgi trafficking > vesicle tethering > TRAPP-III-complex-specific components

Genes assigned to this bin (1):
- Sobic.004G261600
